MapMan bin: Protein homeostasis > ubiquitin-proteasome system > ubiquitin-fold protein conjugation > ubiquitin conjugation (ubiquitylation) > ubiquitin-ligase E3 activities > U-Box E3 ligase activities
Species: Amborella trichopoda
Database: MapMan bin assignment (PLAZA 5.0)
Identifier: 19.2.2.1.4.2
Parent bin: Protein homeostasis > ubiquitin-proteasome system > ubiquitin-fold protein conjugation > ubiquitin conjugation (ubiquitylation) > ubiquitin-ligase E3 activities
Child terms with annotated genes: Protein homeostasis > ubiquitin-proteasome system > ubiquitin-fold protein conjugation > ubiquitin conjugation (ubiquitylation) > ubiquitin-ligase E3 activities > U-Box E3 ligase activities > group-II ligase (16); Protein homeostasis > ubiquitin-proteasome system > ubiquitin-fold protein conjugation > ubiquitin conjugation (ubiquitylation) > ubiquitin-ligase E3 activities > U-Box E3 ligase activities > group-III ligase (9); Protein homeostasis > ubiquitin-proteasome system > ubiquitin-fold protein conjugation > ubiquitin conjugation (ubiquitylation) > ubiquitin-ligase E3 activities > U-Box E3 ligase activities > bifunctional co-chaperone and E3 ubiquitin ligase (CHIP) (2)

Protein homeostasis > ubiquitin-proteasome system > ubiquitin-fold protein conjugation > ubiquitin conjugation (ubiquitylation) > ubiquitin-ligase E3 activities > U-Box E3 ligase activities > group-II ligase (16):
- ATR0022G047
- ATR0165G061
- ATR0174G028
- ATR0582G363
- ATR0626G260
- ATR0665G362
- ATR0681G344
- ATR0681G359
- ATR0686G186
- ATR0691G294
- ATR0721G009
- ATR0736G209
- ATR0807G147
- ATR0810G278
- ATR1132G125
- ATR1149G023

Protein homeostasis > ubiquitin-proteasome system > ubiquitin-fold protein conjugation > ubiquitin conjugation (ubiquitylation) > ubiquitin-ligase E3 activities > U-Box E3 ligase activities > group-III ligase (9):
- ATR0757G027
- ATR0661G495
- ATR0739G122
- ATR0049G022
- ATR0772G103
- ATR0772G077
- ATR0584G241
- ATR0021G034
- ATR0772G042

Protein homeostasis > ubiquitin-proteasome system > ubiquitin-fold protein conjugation > ubiquitin conjugation (ubiquitylation) > ubiquitin-ligase E3 activities > U-Box E3 ligase activities > bifunctional co-chaperone and E3 ubiquitin ligase (CHIP) (2):
ATR1089G106, ATR1089G125
